# Alanine, aspartate and glutamate metabolism - Pyrococcus woesei
KEGG pathway pwe00250
Organism: Pyrococcus woesei (Prokaryotes > Archaea > Methanobacteriota > Pyrococcus)
Genes are placed on KEGG's reference pathway by orthology. The organism may not use every step.
Only part of this genome's gene assignments is listed here.
Class: Metabolism > Amino acid metabolism

Reactions
* L-Glutamate <=> Ammonia + 2-Oxoglutarate. L-Glutamate + NAD+ + H2O <=> 2-Oxoglutarate + Ammonia + NADH + H+ (R00243, EC 1.4.1.3). Catalysed by glutamate dehydrogenase (NAD(P)+): gdhA (ACMFNG_00635).
* L-Glutamate <=> Ammonia + 2-Oxoglutarate. L-Glutamate + NADP+ + H2O <=> 2-Oxoglutarate + Ammonia + NADPH + H+ (R00248, EC 1.4.1.3). Catalysed by glutamate dehydrogenase (NAD(P)+): gdhA.
* L-Glutamate => L-Glutamine. ATP + L-Glutamate + Ammonia <=> ADP + Orthophosphate + L-Glutamine (R00253, EC 6.3.1.2). Catalysed by glutamine synthetase: glnA (ACMFNG_05340).
* L-Glutamine => Ammonia + L-Glutamate. L-Glutamine + H2O <=> L-Glutamate + Ammonia (R00256, EC 3.5.1.2, 6.3.5.5). Catalysed by carbamoyl-phosphate synthase large subunit: carB (ACMFNG_01235); carbamoyl-phosphate synthase small subunit: carA (ACMFNG_01230); phosphoribosylformylglycinamidine synthase subunit PurQ / glutaminase: purQ (ACMFNG_03970).
* L-Glutamine => Carbamoyl phosphate. 2 ATP + L-Glutamine + HCO3- + H2O <=> 2 ADP + Orthophosphate + L-Glutamate + Carbamoyl phosphate (R00575, EC 6.3.5.5). Catalysed by carbamoyl-phosphate synthase large subunit: carB; carbamoyl-phosphate synthase small subunit: carA.
* L-Glutamine => D-Glucosamine 6-phosphate. L-Glutamine + D-Fructose 6-phosphate <=> L-Glutamate + D-Glucosamine 6-phosphate (R00768, EC 2.6.1.16). Catalysed by glutamine---fructose-6-phosphate transaminase (isomerizing): glmS (ACMFNG_03765).
* L-Glutamine => 5-Phosphoribosylamine. 5-Phosphoribosylamine + Diphosphate + L-Glutamate <=> L-Glutamine + 5-Phospho-alpha-D-ribose 1-diphosphate + H2O (R01072, EC 2.4.2.14). Catalysed by amidophosphoribosyltransferase: purF (ACMFNG_03735).
* N6-(1,2-Dicarboxyethyl)-AMP => Fumarate. N6-(1,2-Dicarboxyethyl)-AMP <=> Fumarate + AMP (R01083, EC 4.3.2.2). Catalysed by adenylosuccinate lyase: purB (ACMFNG_06255).
* L-Aspartate => N-Carbamoyl-L-aspartate. Carbamoyl phosphate + L-Aspartate <=> Orthophosphate + N-Carbamoyl-L-aspartate (R01397, EC 2.1.3.2). Catalysed by aspartate carbamoyltransferase catalytic subunit: pyrB (ACMFNG_06130); aspartate carbamoyltransferase regulatory subunit: pyrI (ACMFNG_06125).
* N-(L-Arginino)succinate => Fumarate. N-(L-Arginino)succinate <=> Fumarate + L-Arginine (R01086, EC 4.3.2.1). Catalysed by argininosuccinate lyase: argH (ACMFNG_04025).
